Organism: Homo sapiens
Evidence: text mining, prediction, high-throughput screens or automatic expansion of pathway diagrams; not curated as such by hand

Text-mined or predicted regulation:
- BMAL2 (Basic helix-loop-helix ARNT-like protein 2) induces transcription of [this gene product] [ExTRI; PMID 19605937]
- CLOCK (Circadian locomoter output cycles protein kaput) induces transcription of [this gene product] [ExTRI; PMID 19605937]
- FOS (Protein c-Fos) induces transcription of [this gene product] [ExTRI; PMID 23562910]
- ID2 (DNA-binding protein inhibitor ID-2) induces transcription of [this gene product] [ExTRI; PMID 11706002]
- NFIC (Nuclear factor 1 C-type) induces transcription of [this gene product] [ExTRI, GEREDB; PMID 15184085]
- TBP (TATA-box-binding protein) induces transcription of [this gene product] [ExTRI; PMID 16797743]
- THRB (Thyroid hormone receptor beta) induces transcription of [this gene product] [ExTRI; PMID 9224811]
- TP53 (Cellular tumor antigen p53) induces transcription of [this gene product] [ExTRI; PMID 14514686]
- Transcription factors without a cited paper, each regulates transcription of [this gene product]: CTCF [ENCODE-proximal, PAZAR, DoRothEA confidence D]; EGR1, ESR1, STAT1, TFAP2C [PAZAR, DoRothEA confidence D]; EP300, SP1, TAF1 [ENCODE-distal]

Target: SGCA
Identifier: Q16586
Protein name: Alpha-sarcoglycan